Organism: Sorghum bicolor
Source: SorghumBicolorCyc table of 20230103 (computationally predicted pathway/genome database)

Reactions in order:
1. 1-oleoyl-2-oleoyl-phosphatidylcholine + dioxygen + 2 ferrocytochrome b5 + 2 H+ => 1-linoleoyl-2-oleoyl-phosphatidylcholine + 2 H2O + 2 ferricytochrome b5 (EC 1.14.19.22)
   no enzyme is linked to this step in the database
2. 1-linoleoyl-2-oleoyl-phosphatidylcholine + dioxygen + 2 ferrocytochrome b5 + 2 H+ => 1-α-linolenoyl-2-oleoyl-phosphatidylcholine + 2 H2O + 2 ferricytochrome b5 (EC 1.14.19.25)
   no enzyme is linked to this step in the database
3. 1-α-linolenoyl-2-oleoyl-phosphatidylcholine + dioxygen + 2 ferrocytochrome b5 + 2 H+ => 1-α-linolenoyl-2-linoleoyl-phosphatidylcholine + 2 H2O + 2 ferricytochrome b5 (EC 1.14.19.22)
   no enzyme is linked to this step in the database
4. 1-oleoyl-2-oleoyl-phosphatidylcholine + dioxygen + 2 ferrocytochrome b5 + 2 H+ => 1-oleoyl-2-linoleoyl-phosphatidylcholine + 2 H2O + 2 ferricytochrome b5 (EC 1.14.19.22)
   no enzyme is linked to this step in the database
5. 1-oleoyl-2-linoleoyl-phosphatidylcholine + dioxygen + 2 ferrocytochrome b5 + 2 H+ => 1-linoleoyl-2-linoleoyl-phosphatidylcholine + 2 H2O + 2 ferricytochrome b5 (EC 1.14.19.22)
   no enzyme is linked to this step in the database
6. 1-linoleoyl-2-linoleoyl-phosphatidylcholine + dioxygen + 2 ferrocytochrome b5 + 2 H+ => 1-α-linolenoyl-2-linoleoyl-phosphatidylcholine + 2 H2O + 2 ferricytochrome b5 (EC 1.14.19.25)
   no enzyme is linked to this step in the database
7. 1-α-linolenoyl-2-linoleoyl-phosphatidylcholine + dioxygen + 2 ferrocytochrome b5 + 2 H+ => 1-α-linolenoyl-2-α-linolenoyl-phosphatidylcholine + 2 H2O + 2 ferricytochrome b5 (EC 1.14.19.25)
   no enzyme is linked to this step in the database
   follows step 3
8. 1-oleoyl-2-linoleoyl-phosphatidylcholine + dioxygen + 2 ferrocytochrome b5 + 2 H+ => 1-oleoyl-2-α-linolenoyl-phosphatidylcholine + 2 H2O + 2 ferricytochrome b5 (EC 1.14.19.25)
   no enzyme is linked to this step in the database
   follows step 4
9. 1-oleoyl-2-α-linolenoyl-phosphatidylcholine + dioxygen + 2 ferrocytochrome b5 + 2 H+ => 1-linoleoyl-2-α-linolenoyl-phosphatidylcholine + 2 H2O + 2 ferricytochrome b5 (EC 1.14.19.22)
   no enzyme is linked to this step in the database
10. 1-linoleoyl-2-oleoyl-phosphatidylcholine + dioxygen + 2 ferrocytochrome b5 + 2 H+ => 1-linoleoyl-2-linoleoyl-phosphatidylcholine + 2 H2O + 2 ferricytochrome b5 (EC 1.14.19.22)
   no enzyme is linked to this step in the database
   follows step 1
11. 1-linoleoyl-2-linoleoyl-phosphatidylcholine + dioxygen + 2 ferrocytochrome b5 + 2 H+ => 1-linoleoyl-2-α-linolenoyl-phosphatidylcholine + 2 H2O + 2 ferricytochrome b5 (EC 1.14.19.25)
   no enzyme is linked to this step in the database
   follows step 5
12. 1-linoleoyl-2-α-linolenoyl-phosphatidylcholine + dioxygen + 2 ferrocytochrome b5 + 2 H+ => 1-α-linolenoyl-2-α-linolenoyl-phosphatidylcholine + 2 H2O + 2 ferricytochrome b5 (EC 1.14.19.25)
   no enzyme is linked to this step in the database
   follows step 9
13. 1-oleoyl-2-palmitoyl-phosphatidylglycerol + dioxygen + 2 reduced ferredoxin [iron-sulfur] cluster + 2 H+ => 1-linoleoyl-2-palmitoyl-phosphatidylglycerol + 2 H2O + 2 oxidized ferredoxin [iron-sulfur] cluster (EC 1.14.19.23)
   no enzyme is linked to this step in the database
14. 1-linoleoyl-2-palmitoyl-phosphatidylglycerol + dioxygen + 2 reduced ferredoxin [iron-sulfur] cluster + 2 H+ => 1-α-linolenoyl-2-palmitoyl-phosphatidylglycerol + 2 H2O + 2 oxidized ferredoxin [iron-sulfur] cluster (EC 1.14.19.35)
   no enzyme is linked to this step in the database
15. 1-α-linolenoyl-2-palmitoyl-phosphatidylglycerol + dioxygen + 2 reduced ferredoxin [iron-sulfur] cluster + 2 H+ => 1-α-linolenoyl-2-(3E)-hexadecenoyl-phosphatidylglycerol + 2 H2O + 2 oxidized ferredoxin [iron-sulfur] cluster (EC 1.14.19.43)
   enzyme: 1-18:3-2-16:0-phosphatidylglycerol desaturase, encoded by Sobic.008G005600, Sobic.007G065600
16. 1-oleoyl-2-palmitoyl-phosphatidylglycerol + dioxygen + 2 reduced ferredoxin [iron-sulfur] cluster + 2 H+ => 1-oleoyl-2-(3E)-hexadecenoyl-phosphatidylglycerol + 2 H2O + 2 oxidized ferredoxin [iron-sulfur] cluster (EC 1.14.19.43)
   enzyme: 1-18:1-2-16:0-phosphatidylglycerol desaturase, encoded by Sobic.008G005600, Sobic.007G065600
17. 1-oleoyl-2-(3E)-hexadecenoyl-phosphatidylglycerol + dioxygen + 2 reduced ferredoxin [iron-sulfur] cluster + 2 H+ => 1-linoleoyl-2-(3E)-hexadecenoyl-phosphatidylglycerol + 2 H2O + 2 oxidized ferredoxin [iron-sulfur] cluster (EC 1.14.19.23)
   no enzyme is linked to this step in the database
18. 1-linoleoyl-2-palmitoyl-phosphatidylglycerol + dioxygen + 2 reduced ferredoxin [iron-sulfur] cluster + 2 H+ => 1-linoleoyl-2-(3E)-hexadecenoyl-phosphatidylglycerol + 2 H2O + 2 oxidized ferredoxin [iron-sulfur] cluster (EC 1.14.19.43)
   enzyme: 1-18:2-2-16:0-phosphatidylglycerol desaturase, encoded by Sobic.008G005600, Sobic.007G065600
   follows step 13
19. 1-linoleoyl-2-(3E)-hexadecenoyl-phosphatidylglycerol + dioxygen + 2 reduced ferredoxin [iron-sulfur] cluster + 2 H+ => 1-α-linolenoyl-2-(3E)-hexadecenoyl-phosphatidylglycerol + 2 H2O + 2 oxidized ferredoxin [iron-sulfur] cluster (EC 1.14.19.35)
   no enzyme is linked to this step in the database
   follows step 17
20. 1-palmitoyl-2-oleoyl-phosphatidylcholine + dioxygen + 2 ferrocytochrome b5 + 2 H+ => 1-palmitoyl-2-linoleoyl-phosphatidylcholine + 2 H2O + 2 ferricytochrome b5 (EC 1.14.19.22)
   no enzyme is linked to this step in the database
21. 1-palmitoyl-2-linoleoyl-phosphatidylcholine + dioxygen + 2 ferrocytochrome b5 + 2 H+ => 1-palmitoyl-2-α-linolenoyl-phosphatidylcholine + 2 H2O + 2 ferricytochrome b5 (EC 1.14.19.25)
   no enzyme is linked to this step in the database

Genes (2): Sobic.008G005600, Sobic.007G065600

The pathway described above is: phospholipid desaturation

Identifier: PWY-762
Synonyms: fatty acid desaturation; polyunsaturated phospholipid biosynthesis
Pathway class: Phospholipid Biosynthesis
Evidence in the reference record: experimental
References: PMID 10677432

Summary (from the reference record of this pathway):
Fatty acids constitute a major component of plant membranes in the form of glycerolipids, mainly phosphoglycerolipids and glycosylglycerolipids. The majority of them have C16 or C18 carbon chains and are attached to the sn-1 and sn-2 positions of the glycerol backbone. In Arabidopsis, the major fatty acids are C16:0, C16:1, C16:2, C16:3, C18:1, C18:2, and C18:3. Unsaturated fatty acids are significant to membrane functions such as photosynthesis and cold tolerance. C16:3 and C18:3 together make up more than 90% of the fatty acid content of monogalactosyldiacylglycerol (MGDG), a major glycosylglycerolipid of leaf chloroplast membranes. C18:1 is desaturated from C18:0 in the form of stearoyl-ACP (oleate biosynthesis I (plants)) and is subsequently incorporated into glycerolipids. The rest of the unsaturated fatty acids, C16:1, C16:2, C16:3, C18:2 and C18:3, on the other hand, are desaturated from C16:0 or C18:1 after C16:0 and C18:1 are incorporated into glycerolipids. These latter desaturation processes are catalyzed by membrane-bound fatty acid desaturases, and occur in chloroplasts and ER. Fatty acid desaturation is best studied in Arabidopsis using desaturase mutants. The desaturation of phosphatidylglycerol occurs in the chloroplast, and the desaturation of phosphatidylcholine occurs in the ER. Note that desaturation occurs on both sn-1 and sn-2 acyl chains, and that the order of the desaturation steps on one chain versus the other is not known. Here, all the possible steps are presented.
